Organism: Rubellimicrobium mesophilum DSM 19309. Proteins placed by automatic annotation (unreviewed entries).

Member: tRNA (guanine(46)-N(7))-methyltransferase (EC 2.1.1.33). Genes: trmB (Rumeso_04955, A0A017HCR9)
  guanosine(46) in tRNA + S-adenosyl-L-methionine = N(7)-methylguanosine(46) in tRNA + S-adenosyl-L-homocysteine [RHEA:42708]

Pathway: N(7)-methylguanine-tRNA biosynthesis (trna modification) in Rubellimicrobium mesophilum DSM 19309.
